Mycobacterium tuberculosis 0B259XDR

Carbohydrate-active enzymes of this genome, by CAZy family (locus or protein name [GenBank protein]).
Taxonomy ID: 1773
Lineage: cellular organisms; Bacteria; Bacillati; Actinomycetota; Actinomycetes; Mycobacteriales; Mycobacteriaceae; Mycobacterium; complex; Mycobacterium tuberculosis
Glycoside Hydrolases (GH) in 29 proteins; GlycosylTransferases (GT) in 44 proteins; Carbohydrate Esterases (CE) in 14 proteins; Carbohydrate-Binding Modules (CBM) in 6 proteins

GH3 (2): IQ46_20655 [AIH27085.1]; IQ46_20920 [AIH27135.1]
GH5 (1): IQ46_02720 [AIH23941.1]
GH6 (1): IQ46_19985 [AIH26963.1]
GH12 (1): IQ46_13575 (fragment) [AIH25860.1]
GH13 (4): IQ46_20335 [AIH27027.1]; IQ46_05470 [AIH24434.1]; IQ46_04180 [AIH24198.1]; IQ46_10330 [AIH25294.1]
GH15 (1): IQ46_09950 [AIH25226.1]
GH16 (1): IQ46_21380 [AIH27207.1]
GH57 (1): IQ46_03070 [AIH24005.1]
GH65 (2): IQ46_07790 [AIH24845.1]; IQ46_16810 [AIH26404.1]
GH76 (1): IQ46_00160 [AIH23466.1]
GH77 (1): IQ46_06565 [AIH24629.1]
GH92 (1): IQ46_01310 [AIH23679.1]
GH183 (2): IQ46_06450 [AIH24610.1]; IQ46_18455 [AIH26686.1]
GHnc (7): IQ46_07075 [AIH24722.1]; IQ46_09865 [AIH25214.1]; IQ46_19490 [AIH26872.1]; IQ46_13975 [AIH25927.1]; IQ46_03645 [AIH24105.1]; IQ46_10220 [AIH25274.1]; IQ46_10625 [AIH25343.1]
GT1 (5): IQ46_05280 [AIH24399.1]; IQ46_05290 [AIH24400.1]; IQ46_11775 [AIH25544.1]; IQ46_12975 [AIH25756.1]; IQ46_12960 [AIH25753.1]
GT2 (14): IQ46_05240 [AIH24391.1]; IQ46_12950 [AIH25751.1]; IQ46_08060 [AIH27235.1]; IQ46_19015 [AIH26790.1]; IQ46_18880 [AIH26764.1]; IQ46_01070 [AIH23635.1]; IQ46_01775 [AIH23764.1]; IQ46_18035 [AIH26618.1]; IQ46_05260 [AIH24395.1]; IQ46_05230 [AIH24389.1]; IQ46_18905 [AIH26769.1]; IQ46_05250 [AIH24393.1]; IQ46_15840 [AIH26251.1]; IQ46_05150 [AIH24374.1]
GT4 (7): IQ46_00780 [AIH23583.1]; IQ46_01160 [AIH23653.1]; IQ46_03065 [AIH24004.1]; IQ46_11075 [AIH25423.1]; IQ46_20850 [AIH27122.1]; IQ46_03550 [AIH24088.1]; IQ46_08790 [AIH25022.1]
GT20 (1): IQ46_17295 [AIH26488.1]
GT28 (1): IQ46_08620 [AIH24991.1]
GT35 (1): IQ46_04185 [AIH24199.1]
GT39 (1): IQ46_14085 [AIH25945.1]
GT51 (2): IQ46_18315 [AIH26661.1]; IQ46_19930 [AIH26952.1]
GT53 (3): IQ46_18950 [AIH26778.1]; IQ46_18945 [AIH26777.1]; IQ46_18940 [AIH26776.1]
GT81 (1): IQ46_03530 [AIH24084.1]
GT83 (1): IQ46_05780 [AIH24491.1]
GT85 (1): IQ46_18935 [AIH26775.1]
GT87 (2): IQ46_03280 (PimE) [AIH24038.1]; IQ46_08755 [AIH25015.1]
GT89 (1): IQ46_19000 [AIH26788.1]
GT119 (2): IQ46_08625 [AIH24992.1]; IQ46_19755 [AIH26919.1]
GTnc (1): IQ46_11420 [AIH25480.1]
CE1 (5): IQ46_18995 [AIH26787.1]; IQ46_18990 [AIH26786.1]; IQ46_07085 [AIH24724.1]; IQ46_20350 [AIH27030.1]; IQ46_14440 (fragment) [AIH26005.1]
CE4 (1): IQ46_13530 [AIH25855.1]
CE5 (5): IQ46_17105 [AIH26453.1]; IQ46_09370 [AIH25128.1]; IQ46_17110 [AIH26454.1]; IQ46_07665 [AIH24821.1]; IQ46_18545 (fragment) [AIH26702.1]
CE9 (1): IQ46_16380 [AIH26341.1]
CE14 (2): IQ46_13630 [AIH25867.1]; IQ46_03345 [AIH24050.1]
CBM2 (1): IQ46_07685 [AIH24825.1]
CBM13 (1): IQ46_04685 [AIH24288.1]
CBM48+GH13 (3): IQ46_05475 [AIH24435.1]; IQ46_05465 [AIH24433.1]; IQ46_04175 [AIH24197.1]
CBM50 (1): IQ46_03945 (fragment) [AIH24160.1]